Pathway: RNA polymerase - Pseudoliparis swirei (Mariana hadal snailfish)
KEGG pathway pswi03020
Organism: Pseudoliparis swirei (Mariana hadal snailfish) (Eukaryotes > Animals > Fishes > other Teleostei)
The steps and any description are KEGG's general ones. This genome's genes are matched to them by orthology.
Class: Genetic Information Processing > Transcription

Genes
* polr1a (130209966): DNA-directed RNA polymerase I subunit RPA1 [K02999; EC 2.7.7.6]
* polr1b (130207149): DNA-directed RNA polymerase I subunit RPA2 [K03002; EC 2.7.7.6]
* polr1f (130193686): DNA-directed RNA polymerase I subunit RPA43 [K03004]
* polr1e (130189899): DNA-directed RNA polymerase I subunit RPA49 [K03005]
* polr2a (130212272): DNA-directed RNA polymerase II subunit RPB1 [K03006; EC 2.7.7.6]
* polr2l (130192806): DNA-directed RNA polymerases I, II, and III subunit RPABC5 [K03007]
* polr2j (130207914): DNA-directed RNA polymerase II subunit RPB11 [K03008]
* polr2k (130191575): DNA-directed RNA polymerases I, II, and III subunit RPABC4 [K03009]
* polr2c (130194797): DNA-directed RNA polymerase II subunit RPB3 [K03011]
* polr2eb (130193446): DNA-directed RNA polymerases I, II, and III subunit RPABC1 [K03013]
* polr2f (130188751): DNA-directed RNA polymerases I, II, and III subunit RPABC2 [K03014]
* polr2g (130209529): DNA-directed RNA polymerase II subunit RPB7 [K03015]
* polr2h (130193764): DNA-directed RNA polymerases I, II, and III subunit RPABC3 [K03016]
* polr2i (130211201): DNA-directed RNA polymerase II subunit RPB9 [K03017]
* polr3a (130203756): DNA-directed RNA polymerase III subunit RPC1 isoform X1 [K03018; EC 2.7.7.6]
* polr3k (130189102): DNA-directed RNA polymerase III subunit RPC11 [K03019]
* polr1d (130209979): DNA-directed RNA polymerases I and III subunit RPAC2 [K03020]
* polr3b (130195432): DNA-directed RNA polymerase III subunit RPC2 isoform X1 [K03021; EC 2.7.7.6]
* polr3h (130188330): DNA-directed RNA polymerase III subunit RPC8 [K03022]
* polr3c (130213059): DNA-directed RNA polymerase III subunit RPC3 [K03023]
* polr3glb (130188021): DNA-directed RNA polymerase III subunit RPC7 [K03024]
* polr3g (130197194): DNA-directed RNA polymerase III subunit RPC7 [K03024]
* polr3f (130191234): DNA-directed RNA polymerase III subunit RPC6 [K03025]
* polr3d (130196288): DNA-directed RNA polymerase III subunit RPC4 [K03026]
* zgc:171971 (130203283): DNA-directed RNA polymerase III subunit RPC4 [K03026]
* polr1c (130207034): DNA-directed RNA polymerases I and III subunit RPAC1 [K03027]
* polr3e (130203403): DNA-directed RNA polymerase III subunit RPC5 [K14721]
* polr1g (130211101): DNA-directed RNA polymerase I subunit RPA34 [K25436]
